Organism: Citrus clementina
Source: MapMan bin assignment (PLAZA 5.0)

Genes assigned to this bin (1):
- LOC18050686 (phosphoglucan phosphatase LSF1, chloroplastic)

MapMan bin: Carbohydrate metabolism > starch metabolism > degradation > dephosphorylation > alpha-amylase-binding scaffold protein (LSF1)
Identifier: 3.2.3.2.3
Parent bin: Carbohydrate metabolism > starch metabolism > degradation > dephosphorylation
